Organism: Microvirga flocculans. Proteins placed by automatic annotation (unreviewed entries).

Sub-pathway: cob(II)yrinate a,c-diamide from precorrin-2 (aerobic route)
Step 9 of 10: hydrogenobyrinic acid a,c-diamide synthase (glutamine-hydrolyzing) (EC 6.3.5.9). Genes: cobB (GGR34_001195, A0A7W6N6Y6)
  hydrogenobyrinate + 2 L-glutamine + 2 ATP + 2 H2O = hydrogenobyrinate a,c-diamide + 2 L-glutamate + 2 ADP + 2 phosphate + 2 H(+) [RHEA:12544]

Sub-pathway: cob(II)yrinate a,c-diamide from sirohydrochlorin (anaerobic route)
Step 6 of 10: cobalt-precorrin-5B (C(1))-methyltransferase (EC 2.1.1.195). Genes: cbiD (GGR34_001197, A0A7W6N7K1)
  Co-precorrin-5B + S-adenosyl-L-methionine = Co-precorrin-6A + S-adenosyl-L-homocysteine [RHEA:26285]

Sub-pathway: adenosylcobalamin from cob(II)yrinate a,c-diamide
Step 2 of 7: corrinoid adenosyltransferase (EC 2.5.1.17). Genes: GGR34_000022 (A0A7W6IBG7), GGR34_001210 (A0A7W6N6Z1)
  2 cob(II)alamin + reduced [electron-transfer flavoprotein] + 2 ATP = 2 adenosylcob(III)alamin + 2 triphosphate + oxidized [electron-transfer flavoprotein] + 3 H(+) [RHEA:28671]
  2 cob(II)yrinate a,c diamide + reduced [electron-transfer flavoprotein] + 2 ATP = 2 adenosylcob(III)yrinate a,c-diamide + 2 triphosphate + oxidized [electron-transfer flavoprotein] + 3 H(+) [RHEA:11528]
Step 5 of 7: adenosylcobinamide-phosphate guanylyltransferase (EC 2.7.7.62); adenosylcobinamide kinase (EC 2.7.1.156). Genes: GGR34_002849 (A0A7W6IHD0)
  adenosylcob(III)inamide phosphate + GTP + H(+) = adenosylcob(III)inamide-GDP + diphosphate [RHEA:22712]
  adenosylcob(III)inamide + ATP = adenosylcob(III)inamide phosphate + ADP + H(+) [RHEA:15769]
  adenosylcob(III)inamide + GTP = adenosylcob(III)inamide phosphate + GDP + H(+) [RHEA:15765]
Step 7 of 7: adenosylcobinamide-GDP ribazoletransferase (EC 2.7.8.26). Genes: cobS (GGR34_001009, A0A7W6IDB3)
  alpha-ribazole + adenosylcob(III)inamide-GDP = adenosylcob(III)alamin + GMP + H(+) [RHEA:16049]
  alpha-ribazole 5'-phosphate + adenosylcob(III)inamide-GDP = adenosylcob(III)alamin 5'-phosphate + GMP + H(+) [RHEA:23560]

Not placed at a step:
Member: threonine-phosphate decarboxylase (EC 4.1.1.81). Genes: GGR34_001213 (A0A7W6N7F3)
  O-phospho-L-threonine + H(+) = (R)-1-aminopropan-2-yl phosphate + CO2 [RHEA:11492]
Other members. Genes: GGR34_001203 (A0A7W6IDM7), GGR34_001202 (A0A7W6IDN1), GGR34_001204 (A0A7W6IDN4), GGR34_001201 (A0A7W6IDS1), cobQ (GGR34_001211, A0A7W6IEU9), GGR34_001198 (A0A7W6N7E8), cobD (GGR34_001212, A0A7W6N7K5), GGR34_001200 (A0A7W6N7P0)

Pathway: adenosylcobalamin biosynthesis (cofactor biosynthesis) in Microvirga flocculans.
